Pentose phosphate pathway in Bifidobacterium adolescentis ERR2221193
Subsystem of AGORA2 Bifidobacterium adolescentis ERR2221193, a genome-scale metabolic model of Bifidobacterium adolescentis ERR2221193, version 2.01. It holds 21 reactions and 27 genes.

reaction | equation | compartment | EC | gene rule | PMID
DRBK: Deoxyribokinase | ATP + 2-deoxy-D-ribose → 2-deoxy-D-ribose 5-phosphate(2-) + ADP + H+ | cytosol | 2.7.1.15 | ERR2221193.contigs.RAST.CDS.2234 | -
G6PBDH: beta-D-Glucose-6-phosphateNADP+ 1-oxoreductase | beta-D-glucose 6-phosphate + NADP+ ⇌ 6-phospho-D-glucono-1,5-lactone + H+ + NADPH | cytosol | 1.1.1.49 | ERR2221193.contigs.RAST.CDS.3263 | -
PGL: 6-Phosphogluconolactonase | 6-phospho-D-glucono-1,5-lactone + H2O → 6-Phospho-D-gluconate + H+ | cytosol | 3.1.1.31 | ERR2221193.contigs.RAST.CDS.3265 | -
GND: Phosphogluconate Dehydrogenase | 6-Phospho-D-gluconate + NADP+ → CO2 + NADPH + D-ribulose 5-phosphate(2-) | cytosol | 1.1.1.351, 1.1.1.44 | ERR2221193.contigs.RAST.CDS.3266 or ERR2221193.contigs.RAST.CDS.3745 | -
RPE: Ribulose 5-Phosphate 3-Epimerase | D-ribulose 5-phosphate(2-) ⇌ D-xylulose 5-phosphate(2-) | cytosol | 5.1.3.1 | ERR2221193.contigs.RAST.CDS.241 or ERR2221193.contigs.RAST.CDS.2437 or ERR2221193.contigs.RAST.CDS.3011 | -
TKT1: Transketolase | alpha-D-Ribose 5-phosphate + D-xylulose 5-phosphate(2-) ⇌ Glyceraldehyde 3-phosphate + Sedoheptulose 7-phosphate | cytosol | 2.2.1.1 | ERR2221193.contigs.RAST.CDS.2487 or ERR2221193.contigs.RAST.CDS.441 or ERR2221193.contigs.RAST.CDS.440 | -
TALA: Transaldolase | Glyceraldehyde 3-phosphate + Sedoheptulose 7-phosphate ⇌ D-Erythrose 4-phosphate + D-Fructose 6-phosphate | cytosol | 2.2.1.2 | ERR2221193.contigs.RAST.CDS.2488 | -
FBA3: Sedoheptulose 1,7-bisphosphate D-glyceraldehyde-3-phosphate-lyase | Sedoheptulose 1,7-bisphosphate ⇌ Dihydroxyacetone phosphate + D-Erythrose 4-phosphate | cytosol | 4.1.2.13 | ERR2221193.contigs.RAST.CDS.3899 or ERR2221193.contigs.RAST.CDS.672 | -
TKT2: Transketolase | D-Erythrose 4-phosphate + D-xylulose 5-phosphate(2-) ⇌ D-Fructose 6-phosphate + Glyceraldehyde 3-phosphate | cytosol | 2.2.1.1 | ERR2221193.contigs.RAST.CDS.2487 or ERR2221193.contigs.RAST.CDS.441 or ERR2221193.contigs.RAST.CDS.440 | -
PFK_3: ATPSedoheptulose 7-phosphate 1-phosphotransferase | ATP + Sedoheptulose 7-phosphate → ADP + H+ + Sedoheptulose 1,7-bisphosphate | cytosol | 2.7.1.11 | ERR2221193.contigs.RAST.CDS.711 or ERR2221193.contigs.RAST.CDS.471 | -
XU5PG3PL: D-Xylulose 5-phosphate D-glyceraldehyde-3-phosphate-lyase | phosphate + D-xylulose 5-phosphate(2-) → Acetyl phosphate + Glyceraldehyde 3-phosphate + H2O | cytosol | 4.1.2.22 | ERR2221193.contigs.RAST.CDS.2089 | -
RPI: Ribose-5-Phosphate Isomerase | alpha-D-Ribose 5-phosphate ⇌ D-ribulose 5-phosphate(2-) | cytosol | 5.3.1.6 | ERR2221193.contigs.RAST.CDS.3573 or ERR2221193.contigs.RAST.CDS.2565 | -
GND2: phosphogluconate dehydrogenase, NAD-dependent | 6-Phospho-D-gluconate + NAD+ → CO2 + NADH + D-ribulose 5-phosphate(2-) | cytosol | - | ERR2221193.contigs.RAST.CDS.3745 or ERR2221193.contigs.RAST.CDS.3266 | -
G6PDH2: glucose 6-phosphate dehydrogenase | D-Glucose 6-phosphate + NADP+ → 6-phospho-D-glucono-1,5-lactone + H+ + NADPH | cytosol | - | ERR2221193.contigs.RAST.CDS.3263 | -
GNK: gluconokinase | ATP + D-gluconate → 6-Phospho-D-gluconate + ADP + H+ | cytosol | 2.7.1.12 | ERR2221193.contigs.RAST.CDS.3743 | -
RBK: Ribokinase | ATP + D-ribose → ADP + H+ + alpha-D-Ribose 5-phosphate | cytosol | 2.7.1.15 | ERR2221193.contigs.RAST.CDS.2234 | -
PRPPS: Phosphoribosylpyrophosphate Synthetase | ATP + alpha-D-Ribose 5-phosphate ⇌ AMP + H+ + 5-Phospho-alpha-D-ribose 1-diphosphate | cytosol | 2.7.6.1 | ERR2221193.contigs.RAST.CDS.2639 or ERR2221193.contigs.RAST.CDS.1027 or ERR2221193.contigs.RAST.CDS.2235 | -
RBK_D: D-Ribulokinase | ATP + D-ribulose → ADP + H+ + D-ribulose 5-phosphate(2-) | cytosol | 2.7.1.47 | ERR2221193.contigs.RAST.CDS.2333 | -
RBK_L1: L-ribulokinase (L-ribulose) | ATP + L-Ribulose → ADP + H+ + L-Ribulose 5-phosphate | cytosol | 2.7.1.16 | ERR2221193.contigs.RAST.CDS.2333 | -
XYLTD_Dr: Xylitol Dehydrogenase (D-Xyulose-Forming) | NAD+ + xylitol ⇌ H+ + NADH + D-xylulose | cytosol | 1.1.1.9 | ERR2221193.contigs.RAST.CDS.1871 or ERR2221193.contigs.RAST.CDS.3618 | -
XYLK: Xylulokinase | ATP + D-xylulose → ADP + H+ + D-xylulose 5-phosphate(2-) | cytosol | 2.7.1.17 | ERR2221193.contigs.RAST.CDS.3508 | -